Glutamate metabolism in Hydrocarboniphaga effusa AP103
Subsystem of EMBL GEMs Hydrocarboniphaga effusa AP103, a genome-scale metabolic model of Hydrocarboniphaga effusa AP103. It holds 6 reactions and 8 genes.
The model file names no subsystems; reactions are grouped by the subsystem or pathway that their identifiers have in BiGG, VMH, KEGG or MetaCyc, so a group may be only a fragment of its pathway.

1. Glutaminase (GLUNpp), EC 6.3.5.5
   L-Glutamine + H2O -> L-Glutamate + Ammonium  (periplasm)
   Genes: WP_007186656.1

2. Glutamine synthetase (GLNS), EC 6.3.1.2
   ATP + L-Glutamate + Ammonium -> ADP + L-Glutamine + H+ + Phosphate  (cytosol)
   Genes: WP_007184929.1

3. Glutaminase (GLUN), EC 6.3.5.5
   L-Glutamine + H2O -> L-Glutamate + Ammonium  (cytosol)
   Genes: WP_007186655.1 or WP_007186656.1 or WP_007187012.1

4. Glutamate Decarboxylase (GLUDC), EC 4.1.1.15
   L-Glutamate + H+ -> 4-Aminobutanoate + CO2  (cytosol)
   Genes: WP_007184848.1

5. Glutamate dehydrogenase  NAD (GLUDxi), EC 1.4.1.4
   L-Glutamate + H2O + NAD+ -> 2-Oxoglutarate + H+ + NADH + Ammonium  (cytosol)
   Genes: WP_007185762.1

6. Glutamate synthase (NADPH) (GLUSy), EC 1.4.1.13
   2-Oxoglutarate + L-Glutamine + H+ + NADPH -> 2 L-Glutamate + NADP+  (cytosol)
   Genes: WP_007184625.1 and WP_040453204.1